Agmatine biosynthesis in Montanilutibacter psychrotolerans

Class: Amine and polyamine biosynthesis. Proteins placed by automatic annotation (unreviewed entries).

Sub-pathway: agmatine from L-arginine
Step 1 of 1: arginine decarboxylase (EC 4.1.1.19). Genes: speA (EER27_11020, A0A3M8SRB1)
  L-arginine + H(+) = agmatine + CO2 [RHEA:17641]
